EMBL GEMs Devosia geojensis BD c194: Pentose phosphate pathway
Organism: Devosia geojensis BD c194
14 reactions and 14 genes.
The model file names no subsystems; reactions are grouped by the subsystem or pathway that their identifiers have in BiGG, VMH, KEGG or MetaCyc, so a group may be only a fragment of its pathway.

reaction | equation | compartment | EC | gene rule | PMID
Glucose 6-phosphate dehydrogenase | D-Glucose 6-phosphate + NADP+ <-> 6-phospho-D-glucono-1,5-lactone + H+ + NADPH | cytosol | 1.1.1.49 | WP_046108339.1 | -
6-phosphogluconolactonase | 6-phospho-D-glucono-1,5-lactone + H2O -> 6-Phospho-D-gluconate + H+ | cytosol | 3.1.1.31 | WP_046108851.1 or WP_083988833.1 | -
6-phosphogluconate dehydratase | 6-Phospho-D-gluconate -> 2-Dehydro-3-deoxy-D-gluconate 6-phosphate + H2O | cytosol | 4.2.1.12 | WP_046108341.1 | -
2-dehydro-3-deoxy-phosphogluconate aldolase | 2-Dehydro-3-deoxy-D-gluconate 6-phosphate -> Glyceraldehyde 3-phosphate + Pyruvate | cytosol | 4.1.2.55 | WP_046108327.1 | -
Transaldolase | Glyceraldehyde 3-phosphate + Sedoheptulose 7-phosphate <-> D-Erythrose 4-phosphate + D-Fructose 6-phosphate | cytosol | 2.2.1.2 | WP_046110210.1 | -
Transketolase | D-Erythrose 4-phosphate + D-Xylulose 5-phosphate <-> D-Fructose 6-phosphate + Glyceraldehyde 3-phosphate | cytosol | 2.2.1.1 | WP_046110635.1 or (WP_046110372.1 and WP_046110373.1) | -
Transketolase | Alpha-D-Ribose 5-phosphate + D-Xylulose 5-phosphate <-> Glyceraldehyde 3-phosphate + Sedoheptulose 7-phosphate | cytosol | 2.2.1.1 | WP_046110635.1 or (WP_046110372.1 and WP_046110373.1) | -
Phosphofructokinase (s7p) | ATP + Sedoheptulose 7-phosphate -> ADP + H+ + Sedoheptulose 1,7-bisphosphate | cytosol | 2.7.1.11 | - | -
Sedoheptulose-bisphosphatase | H2O + Sedoheptulose 1,7-bisphosphate -> Phosphate + Sedoheptulose 7-phosphate | cytosol | 3.1.3.37 | WP_046108919.1 | -
Phosphogluconate dehydrogenase | 6-Phospho-D-gluconate + NADP+ -> CO2 + NADPH + D-Ribulose 5-phosphate | cytosol | 1.1.1.44 | WP_046108413.1 | -
Ribulose 5-phosphate 3-epimerase | D-Ribulose 5-phosphate <-> D-Xylulose 5-phosphate | cytosol | 5.1.3.1 | WP_046109898.1 | -
Ribose-5-phosphate isomerase | Alpha-D-Ribose 5-phosphate <-> D-Ribulose 5-phosphate | cytosol | 5.3.1.6 | WP_046108261.1 | -
Glucose 6 phosphate isomerase | D-Glucose 6-phosphate <-> Beta D glucose 6 phosphate | cytosol | 5.3.1.9 | WP_046108355.1 | -
Beta-D-Glucose-6-phosphate NADP+ 1-oxoreductase | NADP+ + Beta D glucose 6 phosphate -> 6-phospho-D-glucono-1,5-lactone + H+ + NADPH | cytosol | 1.1.1.49 | WP_046108339.1 | -